Organism: Malus domestica
Source: MdomesticaCyc enzyme list, placed on PMN pathways by enzyme name (computationally predicted pathway/genome database)

Reaction steps:
1. H+ + methylglyoxal + NADPH => hydroxyacetone + NADP+ (EC 1.1.1.21)
   enzyme: methylglyoxal reductase, encoded by MD03G1214200, MD04G1206800, MD07G1064800, MD07G1252700, MD10G1132600, MD12G1149800, MD12G1150000, MD12G1150200, MD12G1150400, MD12G1150600, MD12G1220600, MD13G1009500, MD14G1002100, MD16G1007700, MD00G1141200, MD00G1141500, MD00G1141700
2. hydroxyacetone + NADH + H+ <=> (S)-propane-1,2-diol + NAD+
   no enzyme is linked to this step in the database

Genes (17): MD03G1214200, MD04G1206800, MD07G1064800, MD07G1252700, MD10G1132600, MD12G1149800, MD12G1150000, MD12G1150200, MD12G1150400, MD12G1150600, MD12G1220600, MD13G1009500, MD14G1002100, MD16G1007700, MD00G1141200, MD00G1141500, MD00G1141700

This is the pathway methylglyoxal degradation III

Identifier: PWY-5453
Pathway class: Methylglyoxal Detoxification
Linked pathways: methylglyoxal -> L-threonine degradation III (to methylglyoxal)
Evidence in the reference record: experimental

Summary (from the reference record of this pathway):
General Background

Methylglyoxal is produced in small amounts during glycolysis (via glycerone phosphate), fatty acid metabolism (via acetone), and protein metabolism (via aminoacetone). Methylglyoxal is highly toxic, most likely as a result of its interaction with protein side chains (see [PMID 10597025] for a review). There are several pathways for the detoxification of methylglyoxal, based on different enzymes that are able to convert methylglyoxal to less toxic compounds. These enzymes include glyoxalase enzymes, methylglyoxal reductases, aldose reductases, aldehyde reductases and methylglyoxal dehydrogenases.

About This Pathway

There are several pathways for the removal of methylglyoxal. In this pathway, methylglyoxal is reduced to acetol by the action of various enymes possessing L-glyceraldehyde 3-phosphate reductase activity. Most of the enzymes that have been characterized with this activity belong to the family of NADPH-dependent aldo-keto reductases (AKRs). For example, the human aldose reductase (EC 1.1.1.21) and aldehyde reductase (EC 1.1.1.2) are both capable of reducing methylglyoxal to acetol [PMID 1537826]. Other mammalian AKRs that were shown to catalyze this reaction include AKR1, AKR1A, AKR1B1, AKR7, AKR7A2 and AKR7A5 [PMID 16919, 10510318, 12123834, 12604212].

Several Escherichia coli K-12 enzymes homologous to the mammalian AKRs have also been shown to catalyze the same reaction [PMID 9095467]. Overexpression of the aldo-keto reductase AKR14A1, encoded by the yghZ gene, leads to increased resistance to methylglyoxal [PMID 12583903]. In addition, three other genes ( yeaE, dkgA, and dkgB) were shown to encode proteins with similar activities [PMID 16077126]. All four proteins were purified, and shown to catalyze the reaction in vitro, in the presence of NADPH. A similar enzyme has been identified in cyanobacteria [PMID 16804176].

A variation has been found in the Saccharomycete fungus Cyberlindnera mrakii, in which an NADH-dependent methylglyoxal reductase has been documented [Inoue92].

Prolonged incubations of Escherichia coli cell-free extracts with methylglyoxal resulted in conversion of acetol to (S)-propane-1,2-diol [PMID 16077126]. The enzyme proposed to catalyze this reaction is L-1,2-propanediol dehydrogenase / glycerol dehydrogenase [PMID 6183251, 3920199]. A similar conversion has been observed in other microorganisms, such as Thermoanaerobacterium thermosaccharolyticum [Cameron86]. In bacteria (S)-propane-1,2-diol is a dead-end metabolite and exits the cell rapidly [PMID 2644239].

The same reaction has also been observed in mammalian systems, where it is catalyzed by aldose reductase [PMID 1537826]. In mammals (S)-propane-1,2-diol is metabolized in the liver to L-lactate [PMID 1537826].
